# Lipoic acid metabolism - Neodiprion fabricii
KEGG pathway nfb00785
Organism: Neodiprion fabricii (Eukaryotes > Animals > Insects > Hymenoptera)
The steps and any description are KEGG's general ones. This genome's genes are matched to them by orthology.
Class: Metabolism > Metabolism of cofactors and vitamins

## Pyruvate oxidation, pyruvate => acetyl-CoA (module M00307, complete in this genome)
1. Pyruvate + Thiamin diphosphate => 2-(alpha-Hydroxyethyl)thiamine diphosphate. Pyruvate + Thiamin diphosphate <=> 2-(alpha-Hydroxyethyl)thiamine diphosphate + CO2 (R00014, EC 1.2.4.1). Catalysed by pyruvate dehydrogenase E1 component subunit alpha: 124187729; pyruvate dehydrogenase E1 component subunit beta: Pdhb (124182402).
2. 2-(alpha-Hydroxyethyl)thiamine diphosphate + Enzyme N6-(lipoyl)lysine <=> [Dihydrolipoyllysine-residue acetyltransferase] S-acetyldihydrolipoyllysine + Thiamin diphosphate (R03270, EC 1.2.4.1). Catalysed by pyruvate dehydrogenase E1 component subunit alpha: 124187729; pyruvate dehydrogenase E1 component subunit beta: Pdhb.
3. [Dihydrolipoyllysine-residue acetyltransferase] S-acetyldihydrolipoyllysine => Acetyl-CoA + Enzyme N6-(dihydrolipoyl)lysine. Acetyl-CoA + Enzyme N6-(dihydrolipoyl)lysine <=> CoA + [Dihydrolipoyllysine-residue acetyltransferase] S-acetyldihydrolipoyllysine (R02569, EC 2.3.1.12). Catalysed by pyruvate dehydrogenase E2 component (dihydrolipoyllysine-residue acetyltransferase): muc (124179581).
- Alternative to steps 1-3: Pyruvate => Acetyl-CoA. Pyruvate + CoA + NAD+ <=> Acetyl-CoA + CO2 + NADH + H+ (R00209, EC 1.2.1.104). Catalysed by pyruvate dehydrogenase E1 component subunit alpha: 124187729; pyruvate dehydrogenase E1 component subunit beta: Pdhb; dihydrolipoyl dehydrogenase: 124181527; pyruvate dehydrogenase E2 component (dihydrolipoyllysine-residue acetyltransferase): muc.
4. Enzyme N6-(dihydrolipoyl)lysine <=> Enzyme N6-(lipoyl)lysine. Enzyme N6-(dihydrolipoyl)lysine + NAD+ <=> Enzyme N6-(lipoyl)lysine + NADH + H+ (R07618, EC 1.8.1.4). Catalysed by dihydrolipoyl dehydrogenase: 124181527.

## Glycine cleavage system (module M00621, complete in this genome)
1. Glycine + Lipoylprotein <=> [Protein]-S8-aminomethyldihydrolipoyllysine + CO2 (R03425, EC 1.4.4.2). Catalysed by glycine cleavage system P protein (glycine dehydrogenase): 124180477.
2. [Protein]-S8-aminomethyldihydrolipoyllysine + Tetrahydrofolate <=> Dihydrolipoylprotein + 5,10-Methylenetetrahydrofolate + Ammonia (R04125, EC 2.1.2.10). Catalysed by glycine cleavage system T protein (aminomethyltransferase): 124184699.
3. Dihydrolipoylprotein <=> Lipoylprotein. Dihydrolipoylprotein + NAD+ <=> Lipoylprotein + NADH + H+ (R03815, EC 1.8.1.4). Catalysed by dihydrolipoyl dehydrogenase: 124181527.
4. From the substrate of step 2: Glycine + Tetrahydrofolate => Ammonia + 5,10-Methylenetetrahydrofolate. Glycine + Tetrahydrofolate + NAD+ <=> 5,10-Methylenetetrahydrofolate + Ammonia + CO2 + NADH + H+ (R01221, EC 1.4.1.27). Catalysed by glycine cleavage system P protein (glycine dehydrogenase): 124180477; dihydrolipoyl dehydrogenase: 124181527; glycine cleavage system T protein (aminomethyltransferase): 124184699; glycine cleavage system H protein: ppl (124176179).

## Lipoic acid biosynthesis, plants and bacteria, octanoyl-ACP => dihydrolipoyl-E2/H (module M00881, partly present)
1. Octanoyl-[acp] => [Lipoyl-carrier protein E2]-N6-octanoyl-L-lysine. Octanoyl-[acp] + Lipoyl-carrier protein E2 <=> [Lipoyl-carrier protein E2]-N6-octanoyl-L-lysine + Acyl-carrier protein (R12427, EC 2.3.1.181). Catalysed by lipoyltransferase 1: Lipt1 (124177911).
2. [Lipoyl-carrier protein E2]-N6-octanoyl-L-lysine => Enzyme N6-(dihydrolipoyl)lysine. [Lipoyl-carrier protein E2]-N6-octanoyl-L-lysine + [Fe-S] cluster scaffold protein carrying a [4Fe-4S]2+ cluster + 2 S-Adenosyl-L-methionine + 2 Reduced [2Fe-2S] ferredoxin + 8 H+ <=> Enzyme N6-(dihydrolipoyl)lysine + [Fe-S] cluster scaffold protein + 2 Hydrogen sulfide + 4 Fe2+ + 2 L-Methionine + 2 5'-Deoxyadenosine + 2 Oxidized [2Fe-2S] ferredoxin (R12423, EC 2.8.1.8). Catalysed by lipoyl synthase: Las (124184464).
3. From the substrate of step 1: Octanoyl-[acp] => [Glycine cleavage system H]-N6-octanoyl-L-lysine. Reaction R12428. No gene is listed for this step.
4. [Glycine cleavage system H]-N6-octanoyl-L-lysine => Dihydrolipoylprotein. [Glycine cleavage system H]-N6-octanoyl-L-lysine + [Fe-S] cluster scaffold protein carrying a [4Fe-4S]2+ cluster + 2 S-Adenosyl-L-methionine + 2 Reduced [2Fe-2S] ferredoxin + 8 H+ <=> Dihydrolipoylprotein + [Fe-S] cluster scaffold protein + 2 Hydrogen sulfide + 4 Fe2+ + 2 L-Methionine + 2 5'-Deoxyadenosine + 2 Oxidized [2Fe-2S] ferredoxin (R12424, EC 2.8.1.8). Catalysed by lipoyl synthase: Las.

## Further reactions
- Dihydrolipoylprotein => Enzyme N6-(dihydrolipoyl)lysine. Dihydrolipoylprotein + Lipoyl-carrier protein E2 <=> Glycine cleavage system H + Enzyme N6-(dihydrolipoyl)lysine (R12432, EC 2.3.1.204). Catalysed by lipoyltransferase 1: Lipt1.
- Links Enzyme N6-(dihydrolipoyl)lysine + 2-Methylpropanoyl-CoA and [Dihydrolipoyllysine-residue (2-methylpropanoyl)transferase] S-(2-methylpropanoyl)dihydrolipoyllysine. 2-Methylpropanoyl-CoA + Enzyme N6-(dihydrolipoyl)lysine <=> CoA + [Dihydrolipoyllysine-residue (2-methylpropanoyl)transferase] S-(2-methylpropanoyl)dihydrolipoyllysine (R02662, EC 2.3.1.168). Catalysed by 2-oxoisovalerate dehydrogenase E2 component (dihydrolipoyl transacylase): Dbct (124184000).
- Links Enzyme N6-(dihydrolipoyl)lysine + (S)-2-Methylbutanoyl-CoA and [Dihydrolipoyllysine-residue (2-methylpropanoyl)transferase] S-(2-methylbutanoyl)dihydrolipoyllysine. (S)-2-Methylbutanoyl-CoA + Enzyme N6-(dihydrolipoyl)lysine <=> CoA + [Dihydrolipoyllysine-residue (2-methylpropanoyl)transferase] S-(2-methylbutanoyl)dihydrolipoyllysine (R03174, EC 2.3.1.168). Catalysed by 2-oxoisovalerate dehydrogenase E2 component (dihydrolipoyl transacylase): Dbct.
- Links Enzyme N6-(dihydrolipoyl)lysine + 3-Methylbutanoyl-CoA and [Dihydrolipoyllysine-residue (2-methylpropanoyl)transferase] S-(3-methylbutanoyl)dihydrolipoyllysine. 3-Methylbutanoyl-CoA + Enzyme N6-(dihydrolipoyl)lysine <=> CoA + [Dihydrolipoyllysine-residue (2-methylpropanoyl)transferase] S-(3-methylbutanoyl)dihydrolipoyllysine (R04097, EC 2.3.1.168). Catalysed by 2-oxoisovalerate dehydrogenase E2 component (dihydrolipoyl transacylase): Dbct.
- 2-Oxoglutarate + Thiamin diphosphate => 3-Carboxy-1-hydroxypropyl-ThPP. 2-Oxoglutarate + Thiamin diphosphate <=> 3-Carboxy-1-hydroxypropyl-ThPP + CO2 (R00621, EC 1.2.4.2). Catalysed by 2-oxoglutarate dehydrogenase E1 component: Nc73EF (124180067).
- 3-Carboxy-1-hydroxypropyl-ThPP + Enzyme N6-(lipoyl)lysine <=> [Dihydrolipoyllysine-residue succinyltransferase] S-succinyldihydrolipoyllysine + Thiamin diphosphate (R03316, EC 1.2.4.2). Catalysed by 2-oxoglutarate dehydrogenase E1 component: Nc73EF.
- Links Thiamin diphosphate + 3-Methyl-2-oxobutanoic acid and 2-Methyl-1-hydroxypropyl-ThPP. 3-Methyl-2-oxobutanoic acid + Thiamin diphosphate <=> 2-Methyl-1-hydroxypropyl-ThPP + CO2 (R07599, EC 1.2.4.4). Catalysed by 2-oxoisovalerate dehydrogenase E1 component subunit alpha: BckdhA (124180298); 2-oxoisovalerate dehydrogenase E1 component subunit beta: BckdhB (124186986).
- Links 2-Methyl-1-hydroxypropyl-ThPP + Enzyme N6-(lipoyl)lysine and Thiamin diphosphate + [Dihydrolipoyllysine-residue (2-methylpropanoyl)transferase] S-(2-methylpropanoyl)dihydrolipoyllysine. 2-Methyl-1-hydroxypropyl-ThPP + Enzyme N6-(lipoyl)lysine <=> [Dihydrolipoyllysine-residue (2-methylpropanoyl)transferase] S-(2-methylpropanoyl)dihydrolipoyllysine + Thiamin diphosphate (R07600, EC 1.2.4.4). Catalysed by 2-oxoisovalerate dehydrogenase E1 component subunit alpha: BckdhA; 2-oxoisovalerate dehydrogenase E1 component subunit beta: BckdhB.
- Links Thiamin diphosphate + 4-Methyl-2-oxopentanoate and 3-Methyl-1-hydroxybutyl-ThPP. 4-Methyl-2-oxopentanoate + Thiamin diphosphate <=> 3-Methyl-1-hydroxybutyl-ThPP + CO2 (R07601, EC 1.2.4.4). Catalysed by 2-oxoisovalerate dehydrogenase E1 component subunit alpha: BckdhA; 2-oxoisovalerate dehydrogenase E1 component subunit beta: BckdhB.
- Links 3-Methyl-1-hydroxybutyl-ThPP + Enzyme N6-(lipoyl)lysine and Thiamin diphosphate + [Dihydrolipoyllysine-residue (2-methylpropanoyl)transferase] S-(3-methylbutanoyl)dihydrolipoyllysine. 3-Methyl-1-hydroxybutyl-ThPP + Enzyme N6-(lipoyl)lysine <=> [Dihydrolipoyllysine-residue (2-methylpropanoyl)transferase] S-(3-methylbutanoyl)dihydrolipoyllysine + Thiamin diphosphate (R07602, EC 1.2.4.4). Catalysed by 2-oxoisovalerate dehydrogenase E1 component subunit alpha: BckdhA; 2-oxoisovalerate dehydrogenase E1 component subunit beta: BckdhB.
- Links Thiamin diphosphate + (S)-3-Methyl-2-oxopentanoic acid and 2-Methyl-1-hydroxybutyl-ThPP. (S)-3-Methyl-2-oxopentanoic acid + Thiamin diphosphate <=> 2-Methyl-1-hydroxybutyl-ThPP + CO2 (R07603, EC 1.2.4.4). Catalysed by 2-oxoisovalerate dehydrogenase E1 component subunit alpha: BckdhA; 2-oxoisovalerate dehydrogenase E1 component subunit beta: BckdhB.
- Links 2-Methyl-1-hydroxybutyl-ThPP + Enzyme N6-(lipoyl)lysine and Thiamin diphosphate + [Dihydrolipoyllysine-residue (2-methylpropanoyl)transferase] S-(2-methylbutanoyl)dihydrolipoyllysine. 2-Methyl-1-hydroxybutyl-ThPP + Enzyme N6-(lipoyl)lysine <=> [Dihydrolipoyllysine-residue (2-methylpropanoyl)transferase] S-(2-methylbutanoyl)dihydrolipoyllysine + Thiamin diphosphate (R07604, EC 1.2.4.4). Catalysed by 2-oxoisovalerate dehydrogenase E1 component subunit alpha: BckdhA; 2-oxoisovalerate dehydrogenase E1 component subunit beta: BckdhB.
- Thiamin diphosphate + 2-Oxoadipate => 4-Carboxy-1-hydroxybutyryl-ThPP. 2-Oxoadipate + Thiamin diphosphate <=> 4-Carboxy-1-hydroxybutyryl-ThPP + CO2 (R13166, EC 1.2.4.-). Catalysed by 2-oxoadipate dehydrogenase E1 component: 124176234.
- 4-Carboxy-1-hydroxybutyryl-ThPP + Enzyme N6-(lipoyl)lysine <=> [Dihydrolipoyllysine-residue succinyltransferase] S-glutaryldihydrolipoyllysine + Thiamin diphosphate (R13167, EC 1.2.4.-). Catalysed by 2-oxoadipate dehydrogenase E1 component: 124176234.
- [Dihydrolipoyllysine-residue succinyltransferase] S-glutaryldihydrolipoyllysine => Enzyme N6-(dihydrolipoyl)lysine + Glutaryl-CoA. Glutaryl-CoA + Enzyme N6-(dihydrolipoyl)lysine <=> CoA + [Dihydrolipoyllysine-residue succinyltransferase] S-glutaryldihydrolipoyllysine (R02571, EC 2.3.1.61). Catalysed by 2-oxoglutarate dehydrogenase E2 component (dihydrolipoamide succinyltransferase): 124186007.
- [Dihydrolipoyllysine-residue succinyltransferase] S-succinyldihydrolipoyllysine => Succinyl-CoA + Enzyme N6-(dihydrolipoyl)lysine. Succinyl-CoA + Enzyme N6-(dihydrolipoyl)lysine <=> CoA + [Dihydrolipoyllysine-residue succinyltransferase] S-succinyldihydrolipoyllysine (R02570, EC 2.3.1.61). Catalysed by 2-oxoglutarate dehydrogenase E2 component (dihydrolipoamide succinyltransferase): 124186007.
- Lipoyl-AMP => Enzyme N6-(lipoyl)lysine. Lipoyl-AMP + Lipoyl-carrier protein E2 <=> Enzyme N6-(lipoyl)lysine + AMP (R12450). Catalysed by lipoyltransferase 1: Lipt1.

## Modules complete in this genome
- Glycine cleavage system (M00621)
- Pyruvate oxidation, pyruvate => acetyl-CoA (M00307)
